Peptidoglycan biosynthesis in Leuconostoc gasicomitatum LMG 18811
Subsystem of KBase model GCF_000196855.1, a genome-scale metabolic model of Leuconostoc gasicomitatum LMG 18811. It holds 7 reactions and 4 genes.
The model file names no subsystems; reactions are grouped by the subsystem or pathway that their identifiers have in BiGG, VMH, KEGG or MetaCyc, so a group may be only a fragment of its pathway.

1. Undecaprenyl-diphosphate phosphohydrolase, EC 3.6.1.27
   H2O + Bactoprenyl diphosphate -> Phosphate + 2 H+ + Undecaprenylphosphate  (cytosol)
   Genes: LEGAS_RS08970

2. UDPMurAc(oyl-L-Ala-D-gamma-Glu-L-Lys-D-Ala-D-Ala):undecaprenyl-phosphate phospho-N-acetylmuramoyl-pentapeptide-transferase, EC 2.7.8.13
   Undecaprenylphosphate + UDPMurAc(oyl-L-Ala-D-gamma-Glu-L-Lys-D-Ala-D-Ala) <-> UMP + MurAc(oyl-L-Ala-D-gamma-Glu-L-Lys-D-Ala-D-Ala)-diphospho- undecaprenol  (cytosol)
   Genes: mraY

3. UDP-N-acetylmuramoyl-L-alanyl-gamma-D-glutamyl-meso-2,6-diaminopimeloyl-D-alanyl-D-alanine:undecaprenyl-phosphate phospho-N-acetylmuramoyl-pentapeptide-transferase, EC 2.7.8.13
   Undecaprenylphosphate + UDP-N-acetylmuramoyl-L-alanyl-D-glutamyl-6-carboxy-L-lysyl-D-alanyl- D-alanine <-> UMP + Undecaprenyl-diphospho-N-acetylmuramoyl-L-alanyl-D-glutamyl-meso-2-6-diaminopimeloyl-D-alanyl-D-alanine  (cytosol)
   Genes: mraY

4. UDP-N-acetyl-D-glucosamine:undecaprenyl-diphospho-N-acetylmuramoyl-L-alanyl-gamma-D-glutamyl-meso-2,6-diaminopimeloyl-D-alanyl-D-alanine 4-beta-N-acetylglucosaminlytransferase, EC 2.4.1.227
   UDP-N-acetylglucosamine + Undecaprenyl-diphospho-N-acetylmuramoyl-L-alanyl-D-glutamyl-meso-2-6-diaminopimeloyl-D-alanyl-D-alanine <-> UDP + Undecaprenyl-diphospho-N-acetylmuramoyl--N-acetylglucosamine-L-ala-D-glu-meso-2-6-diaminopimeloyl-D-ala-D-ala  (cytosol)
   Genes: murG

5. Undecaprenyl-diphospho-N-acetylmuramoyl-(N-acetylglucosamine)-, EC 6.3.1.2
   ATP + NH3 + Undecaprenyl-diphospho-N-acetylmuramoyl--N-acetylglucosamine-L-ala-D-glu-meso-2-6-diaminopimeloyl-D-ala-D-ala -> ADP + Phosphate + H+ + Undecaprenyl-diphospho-N-acetylmuramoyl-(N-acetylglucosamine)-L-alanyl-D-glutaminyl-meso-2,6-diaminopimeloyl-D-alanyl-D-alanine  (cytosol)
   Genes: glnA

6. UDP-N-acetyl-D-glucosamine:N-acetyl-alpha-D-muramyl(oyl-L-Ala-gamma-D-Glu-L-Lys-D-Ala-D-Ala)-diphosphoundecaprenol 4-beta-N-acetylglucosaminlytransferase, EC 2.4.1.227
   UDP-N-acetylglucosamine + MurAc(oyl-L-Ala-D-gamma-Glu-L-Lys-D-Ala-D-Ala)-diphospho- undecaprenol <-> UDP + Undecaprenyl-diphospho-N-acetylmuramoyl-(N-acetylglucosamine)-L-alanyl-gamma-D-glutamyl-L-lysyl-D-alanyl-D-alanine  (cytosol)
   Genes: murG

7. Undecaprenyl-diphospho-N-acetylmuramoyl-(N-acetylglucosamine)-L-alanyl-gamma-D-glutamyl-L-lysyl-D-alanyl-D-alanine:ammonia ligase (ADP-forming), EC 6.3.5.-
   ATP + NH3 + Undecaprenyl-diphospho-N-acetylmuramoyl-(N-acetylglucosamine)-L-alanyl-gamma-D-glutamyl-L-lysyl-D-alanyl-D-alanine -> ADP + Phosphate + H+ + Undecaprenyl-diphospho-N-acetylmuramoyl-(N-acetylglucosamine)-L-alanyl-D-isoglutaminyl-L-lysyl-D-alanyl-D-alanine  (cytosol)
   Genes: glnA